# Glycosphingolipid biosynthesis - lacto and neolacto series - Salvelinus namaycush (lake trout)
KEGG pathway snh00601
Organism: Salvelinus namaycush (lake trout) (Eukaryotes > Animals > Fishes > other Teleostei)
Derived from the reference map by orthology, which does not show that the pathway is active here.
Class: Metabolism > Glycan biosynthesis and metabolism

## Glycosphingolipid biosynthesis, lacto-series, LacCer => Lc4Cer (module M00070, complete in this genome)
1) Lactosylceramide => Lc3Cer. UDP-N-acetyl-D-glucosamine + Lactosylceramide <=> UDP + Lc3Cer (R05971, EC 2.4.1.206). Catalysed by beta-1,3-N-acetylglucosaminyltransferase 5: 120052528, 120054870, 120055482.
2) Lc3Cer => Lc4Cer. UDP-D-galactose + Lc3Cer <=> UDP + Lc4Cer (R06006, EC 2.4.1.86). Catalysed by beta-1,3-galactosyltransferase 1: 120033110, 120051318, 120058011, b3galt1b (120063897); beta-1,3-galactosyltransferase 2: 120020619, 120024715, 120024746, 120024748, 120024749, 120032466, 120032855, 120042438, 120042440, 120042441, 120042443, 120051920, 120053201, 120055020, b3galt8 (120055088), 120055751.

## Further reactions
  Lc3Cer => Paragloboside. UDP-D-galactose + Lc3Cer <=> UDP + Paragloboside (R05977, EC 2.4.1.275, 2.4.1.-). Catalysed by beta-1,4-galactosyltransferase 1: 120034976, 120048073, 120052222, 120052908, 120062281; beta-1,4-galactosyltransferase 2: 120020114, 120055875; beta-1,4-galactosyltransferase 3: 120030877, si:dkey-199f5.8 (120048355), b4galt3 (120061402); beta-1,4-galactosyltransferase 4: 120021475, 120057301.
  Lc4Cer => 3'-isoLM1. CMP-N-acetylneuraminate + Lc4Cer <=> CMP + 3'-isoLM1 (R06153, EC 2.4.3.6). Catalysed by N-acetyllactosaminide alpha-2,3-sialyltransferase (sialyltransferase 6): 120020500, 120052625, st3gal3a (120054564), 120055788; beta-galactoside alpha-2,3-sialyltransferase (sialyltransferase 4C): 120018136, 120028764, 120056936.
  Paragloboside => nLc5Cer. UDP-N-acetyl-D-glucosamine + Paragloboside <=> UDP + nLc5Cer (R05975, EC 2.4.1.149). Catalysed by N-acetyllactosaminide beta-1,3-N-acetylglucosaminyltransferase: 120021039, 120027226, 120032905, 120046852, 120046929, 120062151; beta-1,3-N-acetylglucosaminyltransferase 3: 120053736, 120054432; beta-1,3-N-acetylglucosaminyltransferase 4: 120033170, 120063493.
  nLc5Cer => nLc6Cer. UDP-D-galactose + nLc5Cer <=> UDP + nLc6Cer (R06033, EC 2.4.1.-). Catalysed by beta-1,4-galactosyltransferase 1: 120034976, 120048073, 120052222, 120052908, 120062281; beta-1,4-galactosyltransferase 3: 120030877, si:dkey-199f5.8, b4galt3; beta-1,4-galactosyltransferase 4: 120021475, 120057301.
  nLc6Cer => nLc7Cer. UDP-N-acetyl-D-glucosamine + nLc6Cer <=> UDP + nLc7Cer (R05974, EC 2.4.1.149). Catalysed by N-acetyllactosaminide beta-1,3-N-acetylglucosaminyltransferase: 120021039, 120027226, 120032905, 120046852, 120046929, 120062151; beta-1,3-N-acetylglucosaminyltransferase 3: 120053736, 120054432.
  VI2Fuc-nLc6 => (Gal)3 (Glc)1 (GlcNAc)2 (LFuc)2 (Cer)1. GDP-L-fucose + VI2Fuc-nLc6 <=> GDP + G00081 (R06076, EC 2.4.1.152). Catalysed by 4-galactosyl-N-acetylglucosaminide 3-alpha-L-fucosyltransferase: 120019384, 120019385, 120019502, 120019551, 120019553, 120019570, 120022436, 120023361, 120024210, 120024535, fut9a (120025172), 120032330, 120032346, 120034273, 120034279, 120049410.
  (Gal)3 (Glc)1 (GlcNAc)2 (LFuc)2 (Cer)1 => Trifucosyl Lewis y. GDP-L-fucose + G00081 <=> GDP + Trifucosyl Lewis y (R06227, EC 2.4.1.152). Catalysed by 4-galactosyl-N-acetylglucosaminide 3-alpha-L-fucosyltransferase: 120019384, 120019385, 120019502, 120019551, 120019553, 120019570, 120022436, 120023361, 120024210, 120024535, fut9a, 120032330, 120032346, 120034273, 120034279, 120049410.
  nLc6Cer => V3Fuc-nLc6Cer. GDP-L-fucose + nLc6Cer <=> GDP + V3Fuc-nLc6Cer (R06038, EC 2.4.1.152). Catalysed by 4-galactosyl-N-acetylglucosaminide 3-alpha-L-fucosyltransferase: 120019384, 120019385, 120019502, 120019551, 120019553, 120019570, 120022436, 120023361, 120024210, 120024535, fut9a, 120032330, 120032346, 120034273, 120034279, 120049410.
  V3Fuc-nLc6Cer => V3Fuc,III3Fuc-nLc6Cer. GDP-L-fucose + V3Fuc-nLc6Cer <=> GDP + V3Fuc,III3Fuc-nLc6Cer (R06221, EC 2.4.1.152). Catalysed by 4-galactosyl-N-acetylglucosaminide 3-alpha-L-fucosyltransferase: 120019384, 120019385, 120019502, 120019551, 120019553, 120019570, 120022436, 120023361, 120024210, 120024535, fut9a, 120032330, 120032346, 120034273, 120034279, 120049410.
  nLc6Cer => III3Fuc-nLc6Cer. GDP-L-fucose + nLc6Cer <=> GDP + III3Fuc-nLc6Cer (R06230, EC 2.4.1.152). Catalysed by 4-galactosyl-N-acetylglucosaminide 3-alpha-L-fucosyltransferase: 120019384, 120019385, 120019502, 120019551, 120019553, 120019570, 120022436, 120023361, 120024210, 120024535, fut9a, 120032330, 120032346, 120034273, 120034279, 120049410.
  IV2Fuc-nLc4Cer => III3,IV2Fuc-nLc4Cer. GDP-L-fucose + IV2Fuc-nLc4Cer <=> GDP + III3,IV2Fuc-nLc4Cer (R06095, EC 2.4.1.152). Catalysed by 4-galactosyl-N-acetylglucosaminide 3-alpha-L-fucosyltransferase: 120019384, 120019385, 120019502, 120019551, 120019553, 120019570, 120022436, 120023361, 120024210, 120024535, fut9a, 120032330, 120032346, 120034273, 120034279, 120049410.
  Paragloboside => III3Fuc-nLc4Cer. GDP-L-fucose + Paragloboside <=> GDP + III3Fuc-nLc4Cer (R06025, EC 2.4.1.152). Catalysed by 4-galactosyl-N-acetylglucosaminide 3-alpha-L-fucosyltransferase: 120019384, 120019385, 120019502, 120019551, 120019553, 120019570, 120022436, 120023361, 120024210, 120024535, fut9a, 120032330, 120032346, 120034273, 120034279, 120049410.
  Sialyl-3-paragloboside => 3',8'-LD1. CMP-N-acetylneuraminate + Sialyl-3-paragloboside <=> CMP + 3',8'-LD1 (R06032, EC 2.4.3.8). Catalysed by alpha-N-acetylneuraminate alpha-2,8-sialyltransferase (sialyltransferase 8A): 120036006, 120040271.
  nLc8Cer => (Gal)4 (Glc)1 (GlcNAc)3 (LFuc)1 (Cer)1. GDP-L-fucose + nLc8Cer <=> GDP + G00084 (R06039, EC 2.4.1.152). Catalysed by 4-galactosyl-N-acetylglucosaminide 3-alpha-L-fucosyltransferase: 120019384, 120019385, 120019502, 120019551, 120019553, 120019570, 120022436, 120023361, 120024210, 120024535, fut9a, 120032330, 120032346, 120034273, 120034279, 120049410.
  (Gal)4 (Glc)1 (GlcNAc)3 (LFuc)1 (Cer)1 => (Gal)4 (Glc)1 (GlcNAc)3 (LFuc)2 (Cer)1. GDP-L-fucose + G00084 <=> GDP + G00085 (R06222, EC 2.4.1.152). Catalysed by 4-galactosyl-N-acetylglucosaminide 3-alpha-L-fucosyltransferase: 120019384, 120019385, 120019502, 120019551, 120019553, 120019570, 120022436, 120023361, 120024210, 120024535, fut9a, 120032330, 120032346, 120034273, 120034279, 120049410.
  (Gal)4 (Glc)1 (GlcNAc)3 (LFuc)2 (Cer)1 => (Gal)4 (Glc)1 (GlcNAc)3 (LFuc)3 (Cer)1. GDP-L-fucose + G00085 <=> GDP + G00086 (R06224, EC 2.4.1.152). Catalysed by 4-galactosyl-N-acetylglucosaminide 3-alpha-L-fucosyltransferase: 120019384, 120019385, 120019502, 120019551, 120019553, 120019570, 120022436, 120023361, 120024210, 120024535, fut9a, 120032330, 120032346, 120034273, 120034279, 120049410.

## Modules complete in this genome
  Glycosphingolipid biosynthesis, lacto-series, LacCer => Lc4Cer (M00070)
  Glycosphingolipid biosynthesis, neolacto-series, LacCer => nLc4Cer (M00071)
